Organism: Acinetobacter defluvii. Proteins placed by automatic annotation (unreviewed entries).

Member: carnitine monooxygenase (EC 1.14.13.239). Genes: DJ533_02975 (A0A2S2FA05)
  (R)-carnitine + NADH + O2 + H(+) = (3R)-3-hydroxy-4-oxobutanoate + trimethylamine + NAD(+) + H2O [RHEA:55396]
  (R)-carnitine + NADPH + O2 + H(+) = (3R)-3-hydroxy-4-oxobutanoate + trimethylamine + NADP(+) + H2O [RHEA:55368]

Pathway: carnitine metabolism (amine and polyamine metabolism) in Acinetobacter defluvii.
